7,8-dihydroneopterin triphosphate biosynthesis in Lacimicrobium alkaliphilum

Class: Cofactor biosynthesis. Proteins placed by automatic annotation (unreviewed entries).

Sub-pathway: 7,8-dihydroneopterin triphosphate from GTP
Step 1 of 1: GTP cyclohydrolase I (EC 3.5.4.16). Genes: folE (AT746_01445, A0A0U3AG96)
  GTP + H2O = 7,8-dihydroneopterin 3'-triphosphate + formate + H(+) [RHEA:17473]
